MapMan bin: DNA damage response > nucleotide excision repair (NER) > multi-functional TFIIh complex > core module > subunit TFB1
Species: Brachypodium distachyon
Database: MapMan bin assignment (PLAZA 5.0)
Identifier: 14.6.3.2.4
Parent bin: DNA damage response > nucleotide excision repair (NER) > multi-functional TFIIh complex > core module

Genes assigned to this bin (1):
- LOC100845916 (general transcription and DNA repair factor IIH subunit TFB1-1)
